# Cationic antimicrobial peptide (CAMP) resistance - Aquisphaera giovannonii
KEGG pathway agv01503
Organism: Aquisphaera giovannonii (Prokaryotes > Bacteria > Planctomycetota > Aquisphaera)
Projected from a reference pathway through KEGG orthologs, so not all of it need apply to this organism.
Class: Human Diseases > Drug resistance: antimicrobial

[Interactions and regulation (reference wiring, genes placed by orthology)]
  arlR_2 induces expression of hhoB group (hhoB, mucD_1, degP_1, degQ_1, degP_2, htrA_4, mucD_2, hhoA, degP_3, OJF2_74850 [degP], OJF2_78230 [degP]) and ppiA_2.
  bepF_1 group (bepF_1, macA_3, macA_5, macA_6, mdtA, czcB_3, mexA_2, macA_8, ttgG, bepF_3, OJF2_20730 [acrA]) binds bepE_1 group (bepE_1, ttgB, mdtC_1, czcA_3, mdtC_2, mdtB, czcA_10, ttgE).
  The complex of bepF_1 group + bepE_1 group binds OJF2_52180 [tolC]/OJF2_77450 [tolC].
  lpxA_1/lpxA_2 activates KDO2-lipid A.

[Genes]
  lpxA_1 (OJF2_21530): Acyl-[acyl-carrier-protein]--UDP-N-acetylglucosamine O-acyltransferase [K00677; EC 2.3.1.129]
  lpxA_2 (OJF2_65590): Acyl-[acyl-carrier-protein]--UDP-N-acetylglucosamine O-acyltransferase [K00677; EC 2.3.1.129]
  bepF_1 (OJF2_02310): Efflux pump periplasmic linker BepF [K03585]
  macA_3 (OJF2_16960): membrane fusion protein, multidrug efflux system [K03585]
  macA_5 (OJF2_18690): membrane fusion protein, multidrug efflux system [K03585]
  macA_6 (OJF2_19080): membrane fusion protein, multidrug efflux system [K03585]
  mdtA (OJF2_19490): membrane fusion protein, multidrug efflux system [K03585]
  OJF2_20730: putative efflux pump membrane fusion protein [K03585]
  czcB_3 (OJF2_30350): membrane fusion protein, multidrug efflux system [K03585]
  mexA_2 (OJF2_35250): Multidrug resistance protein MexA precursor [K03585]
  macA_8 (OJF2_47530): membrane fusion protein, multidrug efflux system [K03585]
  ttgG (OJF2_47970): Toluene efflux pump periplasmic linker protein TtgG precursor [K03585]
  bepF_3 (OJF2_53230): Efflux pump periplasmic linker BepF [K03585]
  ppiA_2 (OJF2_17530): Peptidyl-prolyl cis-trans isomerase A precursor [K03767; EC 5.2.1.8]
  hhoB (OJF2_08300): Putative serine protease HhoB precursor [K04771; EC 3.4.21.107]
  mucD_1 (OJF2_12880): putative periplasmic serine endoprotease DegP-like precursor [K04771; EC 3.4.21.107]
  degP_1 (OJF2_15200): Periplasmic serine endoprotease DegP precursor [K04771; EC 3.4.21.107]
  degQ_1 (OJF2_15970): Periplasmic pH-dependent serine endoprotease DegQ precursor [K04771; EC 3.4.21.107]
  degP_2 (OJF2_19770): Periplasmic serine endoprotease DegP precursor [K04771; EC 3.4.21.107]
  htrA_4 (OJF2_27310): Serine protease Do-like HtrA [K04771; EC 3.4.21.107]
  mucD_2 (OJF2_28570): putative periplasmic serine endoprotease DegP-like precursor [K04771; EC 3.4.21.107]
  hhoA (OJF2_57780): Putative serine protease HhoA precursor [K04771; EC 3.4.21.107]
  OJF2_74850: Putative zinc metalloprotease [K04771; EC 3.4.21.107]
  degP_3 (OJF2_76350): Periplasmic serine endoprotease DegP precursor [K04771; EC 3.4.21.107]
  OJF2_78230: PDZ domain (Also known as DHR or GLGF) [K04771; EC 3.4.21.107]
  arlR_2 (OJF2_70600): two-component system, OmpR family, response regulator CpxR [K07662]
  OJF2_52180: Outer membrane efflux protein [K12340]
  OJF2_77450: Outer membrane efflux protein [K12340]
  bepE_1 (OJF2_02300): multidrug efflux pump [K18138]
  ttgB (OJF2_16950): multidrug efflux pump [K18138]
  mdtC_1 (OJF2_18700): multidrug efflux pump [K18138]
  czcA_3 (OJF2_19090): multidrug efflux pump [K18138]
  mdtC_2 (OJF2_19560): multidrug efflux pump [K18138]
  mdtB (OJF2_20720): multidrug efflux pump [K18138]
  czcA_10 (OJF2_47540): multidrug efflux pump [K18138]
  ttgE (OJF2_53240): multidrug efflux pump [K18138]
